A KEGG organism pathway
Organism: Dermatophagoides pteronyssinus (European house dust mite) (Eukaryotes > Animals > other Arthropods > Chelicerates)
The steps and any description are KEGG's general ones. This genome's genes are matched to them by orthology.

[Interactions and regulation (reference wiring, genes placed by orthology)]
  Key: -> activation, -| inhibition, => induced expression, =| repressed expression, --- binding, -+- dissociation, ..> indirect effect, -/- lost interaction, ... state change.
  Pten -| Phosphatidylinositol-3,4,5-trisphosphate (dephosphorylation)
  Phosphatidylinositol-3,4,5-trisphosphate -> 113790838 [PDPK1]
  113790838 [PDPK1] -> Akt (phosphorylation)
  Akt -| the complex of gig + 113790448 [TSC1] (phosphorylation)
  the complex of gig + 113790448 [TSC1] -| Rheb
  Rheb -> the complex of raptor + mTor + Lst8
  the complex of raptor + mTor + Lst8 -> Tap42; 113797177 [RPS6KB]
  the complex of raptor + mTor + Lst8 -| Atg1 (phosphorylation)
  113797177 [RPS6KB] -| chico (indirect effect)
  chico -> Pi3K92E/113796513 [PIK3CA_B_D]/113798240 [PIK3R1_2_3]
  Pi3K92E/113796513 [PIK3CA_B_D]/113798240 [PIK3R1_2_3] -> Phosphatidylinositol-3,4,5-trisphosphate (phosphorylation)
  Tap42 -> mts
  mts -| Atg1 (dephosphorylation)
  Atg1 -> Atg2; Atg17; Atg6 (phosphorylation)
  Atg1 --- Atg101
  Atg17 -> Atg16
  Atg2 --- Atg18a/113789872 [WDR45]/113791513 [WDR45]
  Atg18a/113789872 [WDR45]/113791513 [WDR45] -> Atg16
  Atg6 -> 113798547 [NRBF2]; Pi3K59F
  113798547 [NRBF2] -> Pi3K59F
  Pi3K59F -> 1-Phosphatidyl-D-myo-inositol (phosphorylation)
  Ras85D -> 113790838 [PDPK1] (indirect effect)
  113796565 [MAP2K1] -> rl (phosphorylation)
  rl -> the complex of gig + 113790448 [TSC1] (phosphorylation)
  113799406 [RAB8A] --- GDP
  113799406 [RAB8A] --- GTP
  113793765 [HIF1A] -> BNIP3 (indirect effect)
  BNIP3 -| Rheb; 113791859 [BCL2L1]
  113791859 [BCL2L1] -| Atg6
  the complex of 113793101 [RRAGA_B]/113797449 [RRAGA_B] + RagC-D -> the complex of raptor + mTor + Lst8
  Lst8 --- mTor
  113788499 [STK11]/113796877 [STK11] -> AMPKalpha/113796921 [PRKAA] (phosphorylation)
  AMPKalpha/113796921 [PRKAA] -> the complex of gig + 113790448 [TSC1] (phosphorylation)
  AMPKalpha/113796921 [PRKAA] -| raptor (phosphorylation)
  raptor --- mTor
  113799863 [MAP3K7] -> AMPKalpha/113796921 [PRKAA] (phosphorylation)
  Pka-C1/113796751 [PKA] -| AMPKalpha/113796921 [PRKAA]; Atg1; 113797606 [GABARAP] group (113797606 [GABARAP], 113798552 [GABARAP], 113793027 [MAP1LC], 113796018 [MAP1LC]) (phosphorylation)
  113789175 [VMP1] -> Atg6
  113797657 [SUPT20H] -> Atg9
  EndoB -> 113788430 [UVRAG]; Atg9
  113788430 [UVRAG] -> Atg6
  Ire1 -> bsk/113796570 [JNK] (indirect effect)
  bsk/113796570 [JNK] -| 113791859 [BCL2L1] (phosphorylation)
  113794691 [EIF2AK4] -> eIF2alpha (phosphorylation)
  113789364 [DAPK] -> Atg6 (phosphorylation)
  Dsp1 -> Atg6
  Vps15 -> Pi3K59F
  113798941 [MTMR3_4] -| 1-Phosphatidyl-1D-myo-inositol 3-phosphate (dephosphorylation)
  1-Phosphatidyl-1D-myo-inositol 3-phosphate -> Atg18a/113789872 [WDR45]/113791513 [WDR45]; 113788955 [ZFYVE1]
  EDTP -| 1-Phosphatidyl-1D-myo-inositol 3-phosphate (dephosphorylation)
  Atg7 -> Atg12; 113797606 [GABARAP] group
  Atg10 -> Atg12
  Atg16 --- Atg12
  the complex of Atg12 + Atg16 -> Atg3
  the complex of Atg12 + Atg16 -> 113797606 [GABARAP] group (indirect effect)
  Atg3 -> 113797606 [GABARAP] group
  Atg4a/Atg4b -> 113797606 [GABARAP] group
  Phosphatidylethanolamine --- 113797606 [GABARAP] group
  113797606 [GABARAP] group --- bchs
  bchs --- 113792975 [RP-L40e]/113794110 [RP-S27Ae]/Ubi-p5E
  113795673 [STX17] --- Snap29
  Ykt6/113788609 [YKT6] --- Snap29
  113797606 [GABARAP] group --- Epg5/113792409 [EPG5]; 113794247 [PLEKHM1]; Vps11 group (Vps11, Vps16A, dor, lt, 113797386 [VPS33A], 113798457 [VPS39]); Grasp65
  Epg5/113792409 [EPG5] --- Rab7
  Grasp65 --- 113795677 [LAMP1_2]
  Vps11 group --- Rab7
  113794247 [PLEKHM1] --- Rab7

[Genes]
  chico (113791832): insulin receptor substrate 1-like [K16172]
  113796513: phosphatidylinositol 3-kinase 1-like [K00922; EC 2.7.1.153]
  Pi3K92E (113798212): phosphatidylinositol 4,5-bisphosphate 3-kinase catalytic subunit delta isoform-like [K00922; EC 2.7.1.153]
  113798240: phosphatidylinositol 3-kinase regulatory subunit alpha-like isoform X1 [K02649]
  113790838: 3-phosphoinositide-dependent protein kinase 1-like [K06276; EC 2.7.11.1]
  Akt (113798652): RAC-beta serine/threonine-protein kinase B-like [K04456; EC 2.7.11.1]
  Pten (113794406): uncharacterized protein LOC113794406 [K01110; EC 3.1.3.16, 3.1.3.48, 3.1.3.67]
  Ras85D (113797135): GTPase HRas [K07827]
  113796565: dual specificity mitogen-activated protein kinase kinase 1-like isoform X1 [K04368; EC 2.7.12.2]
  rl (113796445): mitogen-activated protein kinase 1-like [K04371; EC 2.7.11.24]
  113793765: hypoxia-inducible factor 1-alpha-like [K08268]
  gig (113792271): tuberin-like [K07207]
  113790448: putative uncharacterized protein DDB_G0282133 [K07206]
  BNIP3 (113797321): BCL2/adenovirus E1B 19 kDa protein-interacting protein 3-like [K15464]
  Rheb (113790036): GTP-binding protein Rheb homolog [K07208]
  raptor (113798080): regulatory-associated protein of mTOR-like [K07204]
  mTor (113791191): serine/threonine-protein kinase mTOR-like [K07203; EC 2.7.11.1]
  Lst8 (113789676): WD repeat-containing protein 48 homolog [K08266]
  113797177: ribosomal protein S6 kinase beta-2-like [K04688; EC 2.7.11.1]
  Tap42 (113788502): immunoglobulin-binding protein 1-like isoform X1 [K17606]
  mts (113795159): serine/threonine-protein phosphatase 2A catalytic subunit beta isoform [K04382; EC 3.1.3.16]
  Atg1 (113791725): serine/threonine-protein kinase unc-51-like [K08269; EC 2.7.11.1]
  Atg101 (113796417): autophagy-related protein 101-like [K19730]
  Atg17 (113792273): RB1-inducible coiled-coil protein 1-like [K17589]
  Atg2 (113795264): autophagy-related protein 2 homolog A-like [K17906]
  Atg18a (113798835): WD repeat domain phosphoinositide-interacting protein 2-like [K17908]
  113789872: WD repeat domain phosphoinositide-interacting protein 4-like [K22991]
  113791513: WD repeat domain phosphoinositide-interacting protein 3-like [K22991]
  Atg9 (113791721): autophagy-related protein 9A-like [K17907]
  113797657: rho GTPase-activating protein gacF-like isoform X1 [K21245]
  113799406: uncharacterized protein LOC113799406 [K07901]
  IKKepsilon (113796829): serine/threonine-protein kinase KIC1-like [K05410; EC 2.7.11.10]
  113790311: ras-related protein ORAB-1-like [K07874]
  113793101: ras-related GTP-binding protein A-like [K16185]
  113797449: ras-related GTP-binding protein A-like [K16185]
  RagC-D (113789159): LOW QUALITY PROTEIN: ras-related GTP-binding protein C-like [K16186]
  113788499: serine/threonine-protein kinase stk11-like [K07298; EC 2.7.11.1]
  113796877: serine/threonine-protein kinase stk11-like [K07298; EC 2.7.11.1]
  AMPKalpha (113790672): 5'-AMP-activated protein kinase catalytic subunit alpha-2-like [K07198; EC 2.7.11.31]
  113796921: CBL-interacting serine/threonine-protein kinase 20-like [K07198; EC 2.7.11.31]
  Pka-C1 (113790477): cAMP-dependent protein kinase catalytic subunit 1 [K04345; EC 2.7.11.11]
  113796751: cAMP-dependent protein kinase catalytic subunit alpha-like [K04345; EC 2.7.11.11]
  113796570: stress-activated protein kinase JNK-like [K04440; EC 2.7.11.24]
  bsk (113799120): stress-activated protein kinase JNK-like isoform X1 [K04440; EC 2.7.11.24]
  113791859: bcl-2-like protein 1 [K04570]
  Atg6 (113792086): beclin-1-like protein [K08334]
  113798547: uncharacterized protein LOC113798547 [K21246]
  Vps15 (113798818): phosphoinositide 3-kinase regulatory subunit 4-like [K08333; EC 2.7.11.1]
  Pi3K59F (113789441): phosphatidylinositol 3-kinase catalytic subunit type 3-like [K00914; EC 2.7.1.137]
  113789175: vacuole membrane protein 1-like [K21248]
  113795673: syntaxin-7-like [K08491]
  113788430: uncharacterized protein LOC113788430 [K21249]
  EndoB (113797667): endophilin-B1-like isoform X1 [K11248]
  113799863: mitogen-activated protein kinase kinase kinase 7-like [K04427; EC 2.7.11.25]
  Ire1 (113790048): serine/threonine-protein kinase/endoribonuclease ire-1-like [K08852; EC 2.7.11.1, 3.1.26.-]
  113789364: death-associated protein kinase 1-like [K08803; EC 2.7.11.1]
  Dsp1 (113788902): high mobility group protein DSP1-like [K10802]
  113794691: uncharacterized protein LOC113794691 [K16196; EC 2.7.11.1]
  eIF2alpha (113798892): eukaryotic translation initiation factor 2 subunit 1-like [K03237]
  113798941: myotubularin-related protein 3-like [K18082; EC 3.1.3.48, 3.1.3.64, 3.1.3.95]
  EDTP (113791165): myotubularin-related protein 14-like [K18086; EC 3.1.3.64, 3.1.3.95]
  113788955: zinc finger FYVE domain-containing protein 1-like [K17603]
  Atg12 (113794397): autophagy protein 12-like [K08336]
  Atg16 (113790076): autophagy-related protein 16-1-like [K17890]
  Atg7 (113789819): ubiquitin-like modifier-activating enzyme ATG7 [K08337]
  Atg10 (113792607): ubiquitin-like-conjugating enzyme ATG10 isoform X1 [K17888]
  Atg3 (113798924): ubiquitin-like-conjugating enzyme ATG3 [K08343]
  113797606: gamma-aminobutyric acid receptor-associated protein-like [K08341]
  113798552: autophagy-related protein 8-like protein DDB_G0290491 [K08341]
  113793027: microtubule-associated proteins 1A/1B light chain 3B-like [K10435]
  113796018: microtubule-associated proteins 1A/1B light chain 3C-like [K10435]
  Atg4a (113790340): cysteine protease ATG4B-like [K08342; EC 3.4.22.-]
  Atg4b (113792895): cysteine protease ATG4D-like [K08342; EC 3.4.22.-]
  bchs (113797193): LOW QUALITY PROTEIN: WD repeat and FYVE domain-containing protein 3-like [K22262]
  113792975: ubiquitin-60S ribosomal protein L40-like [K02927]
  113794110: ubiquitin-40S ribosomal protein S27a-like [K02977]
  Ubi-p5E (113797887): LOW QUALITY PROTEIN: polyubiquitin-C-like [K08770]
  Snap29 (113792900): synaptosomal-associated protein 29-like [K08509]
  113788609: synaptobrevin homolog YKT6-like [K08516]
  Ykt6 (113797010): synaptobrevin homolog YKT6-like [K08516]
  Epg5 (113792408): uncharacterized protein LOC113792408 [K23883]
  113792409: uncharacterized protein LOC113792409 [K23883]
  113794247: uncharacterized protein LOC113794247 [K23282]
  Vps11 (113793024): vacuolar protein sorting-associated protein 11 homolog [K20179]
  Vps16A (113799338): vacuolar protein sorting-associated protein 16 homolog [K20180]
  dor (113798260): vacuolar protein sorting-associated protein 18 homolog [K20181]
  113797386: vacuolar protein sorting-associated protein 33A-like [K20182]
  113798457: vam6/Vps39-like protein [K20183]
  lt (113797673): vacuolar protein sorting-associated protein 41 homolog [K20184]
  Grasp65 (113793596): Golgi reassembly-stacking protein 2-like [K26797]
  Rab7 (113792834): ras-related protein Rab-7a-like [K07897; EC 3.6.5.2]
  113795677: lysosome-associated membrane glycoprotein 1-like [K06528]
  cathD (113798320): lysosomal aspartic protease-like [K01379; EC 3.4.23.5]
  CtsL1 (113789925): cathepsin L1-like [K01365; EC 3.4.22.15]
  113796947: cathepsin L1-like [K01365; EC 3.4.22.15]
  113799517: cathepsin L1-like [K01365; EC 3.4.22.15]
  113796500: uncharacterized protein LOC113796500 [K01363; EC 3.4.22.1]
  113796509: uncharacterized protein LOC113796509 [K01363; EC 3.4.22.1]

Name of this pathway: Autophagy - animal - Dermatophagoides pteronyssinus (European house dust mite)
KEGG pathway dpte04140
Class: Cellular Processes > Transport and catabolism
